# RNA processing > RNA modification > tRNA maturation > tRNA methylation > TRM7-TRM732/TRM734 tRNA cytidine/guanine-methyltransferase complex > component TRM732

Organism: Zea mays
Source: MapMan bin assignment (MapMan store resource 537)

Genes assigned to this bin (1):
- LOC103641217 (thyroid adenoma-associated protein homolog)

Identifier: 16.2.4.12.2.2
Parent bin: RNA processing > RNA modification > tRNA maturation > tRNA methylation > TRM7-TRM732/TRM734 tRNA cytidine/guanine-methyltransferase complex
